Organism: Gordonia neofelifaecis NRRL B-59395. Proteins placed by automatic annotation (unreviewed entries).

Sub-pathway: L-cysteine from L-serine
Step 1 of 2: serine O-acetyltransferase (EC 2.3.1.30). Genes: SCNU_03097 (F1YFS7)
  L-serine + acetyl-CoA = O-acetyl-L-serine + CoA [RHEA:24560]

Pathway: L-cysteine biosynthesis (amino-acid biosynthesis) in Gordonia neofelifaecis NRRL B-59395.
